Clusters of the STRING functional association network
Organism: Idiomarina abyssalis
Each line gives the genes, then the name.

SFT36092.1, SFT36691.1, SFT39108.1, SFT39543.1, SFT40048.1, SFT41467.1, SFT49835.1, alaS, SFT52099.1, SFT52147.1, SFT52848.1, SFT57597.1, SFT59591.1, rapA, SFT61732.1, SFT66295.1, SFT70679.1, SFT73346.1, SFT73497.1, SFT82806.1, SFT87060.1 -> Mixed, incl. Protein deacylation, and DEAD-like helicases superfamily
SFT41400.1, fur, SFT41433.1, SFT58770.1, SFT58783.1, SFT58800.1, SFT58820.1, SFT58837.1, SFT58851.1, SFT59004.1, SFT65132.1, pepQ-2, SFT65162.1, SFT65710.1, SFT65725.1, SFT65746.1, SFT67982.1, SFT67994.1, SFT83998.1, SFT84027.1, SFT84054.1, SFT84070.1, SFT84095.1 -> Mixed, incl. DNA alkylation, and Regulation of translational initiation
SFT41400.1, fur, SFT41433.1, SFT59004.1, SFT65132.1, pepQ-2, SFT65162.1, SFT65710.1, SFT65725.1, SFT65746.1, SFT67982.1, SFT67994.1, SFT83998.1, SFT84027.1, SFT84054.1, SFT84070.1, SFT84095.1 -> Mixed, incl. DNA alkylation, and Mismatch repair
SFT65132.1, pepQ-2, SFT65162.1, SFT65710.1, SFT65725.1, SFT65746.1, SFT83998.1, SFT84027.1, SFT84054.1, SFT84070.1, SFT84095.1 -> Mixed, incl. DNA alkylation, and Mismatch repair
SFT65132.1, pepQ-2, SFT65162.1, SFT65710.1, SFT65725.1, SFT65746.1 -> Mixed, incl. D12 class N6 adenine-specific DNA methyltransferase, and Dipeptidase
SFT83998.1, SFT84027.1, SFT84054.1, SFT84070.1, SFT84095.1 -> Mismatch repair, and Putative esterase
SFT36691.1, SFT39543.1, alaS, SFT52848.1, SFT59591.1, rapA, SFT61732.1, SFT73346.1, SFT73497.1, SFT82806.1, SFT87060.1 -> Mixed, incl. Protein deacylation, and Spliceosome
SFT36691.1, SFT39543.1, SFT52848.1, rapA, SFT73346.1, SFT82806.1 -> Protein deacylation, and Chromatin remodeling
SFT58770.1, SFT58783.1, SFT58800.1, SFT58820.1, SFT58837.1, SFT58851.1 -> Mixed, incl. mRNA 5-UTR binding, and tryptophan-tRNA ligase activity
SFT34767.1, SFT42362.1, SFT42379.1, SFT42393.1, SFT42424.1, SFT42440.1, katG, SFT46591.1, SFT46611.1, SFT52116.1, SFT52129.1, SFT58669.1, SFT58689.1, SFT58704.1, SFT58724.1, SFT58733.1, SFT58750.1, SFT59056.1, SFT59072.1, SFT59087.1, SFT66187.1, SFT66201.1, SFT66218.1, katG-2, SFT66259.1, SFT66276.1, SFT74433.1, SFT74469.1, SFT74481.1, SFT74504.1, SFT75167.1, SFT80497.1, SFT84547.1, SFT84589.1, SFT84610.1, SFT88125.1, SFT88514.1, SFT88527.1 -> Mostly uncharacterized, incl. Transposition, and Peroxidase
SFT34767.1, SFT46591.1, SFT46611.1, SFT58669.1, SFT58689.1, SFT58704.1, SFT58724.1, SFT58733.1, SFT58750.1, SFT66187.1, SFT66201.1, SFT66218.1, katG-2, SFT66259.1, SFT66276.1, SFT74469.1, SFT74481.1, SFT74504.1, SFT75167.1, SFT84547.1, SFT84589.1, SFT84610.1, SFT88125.1 -> Mixed, incl. Transposition, and Enzyme inhibitor activity
SFT34767.1, SFT46591.1, SFT46611.1, SFT58669.1, SFT58689.1, SFT58704.1, SFT58724.1, SFT58733.1, SFT58750.1, SFT74469.1, SFT74481.1, SFT74504.1, SFT75167.1, SFT84547.1, SFT84589.1, SFT84610.1, SFT88125.1 -> Mixed, incl. Transposition, and DNA integration
SFT46591.1, SFT46611.1, SFT58669.1, SFT58689.1, SFT58704.1, SFT58724.1, SFT58733.1, SFT58750.1, SFT74469.1, SFT74481.1, SFT74504.1, SFT75167.1 -> Mixed, incl. DNA integration, and Response to heat
SFT58689.1, SFT58704.1, SFT58724.1, SFT58733.1, SFT58750.1 -> Mixed, incl. AAA domain, and DDE transposase retroviral integrase sub-family
SFT66187.1, SFT66201.1, SFT66218.1, katG-2, SFT66259.1, SFT66276.1 -> Mixed, incl. Peroxidase, and Nucleoside binding
SFT42362.1, SFT42379.1, SFT42393.1, SFT42424.1, SFT42440.1, katG, SFT52116.1, SFT52129.1, SFT59056.1, SFT59072.1, SFT59087.1, SFT74433.1, SFT80497.1, SFT88514.1, SFT88527.1 -> Mixed, incl. BCCT, betaine/carnitine/choline family transporter, and Peroxidase
SFT42362.1, SFT42379.1, SFT42393.1, SFT88514.1, SFT88527.1 -> Mixed, incl. Magnesium ion transport, and Sodium:solute symporter family
SFT52116.1, SFT52129.1, SFT59056.1, SFT59072.1, SFT59087.1, SFT74433.1, SFT80497.1 -> Mixed, incl. Calcium ion binding, and BCCT, betaine/carnitine/choline family transporter
SFT75182.1, SFT75192.1, SFT75239.1, SFT87675.1, SFT88061.1, SFT88072.1 -> Transposase activity, and Protein ubiquitination
SFT59104.1, SFT59116.1, SFT59131.1, SFT59145.1, SFT66080.1, SFT66095.1, SFT66104.1, SFT66121.1, SFT68013.1, SFT68026.1, SFT76909.1, SFT76935.1, SFT76958.1 -> Mixed, incl. Transposition, and Secretion of lysosomal enzymes
alaS, SFT59591.1, SFT61732.1, SFT73497.1, SFT87060.1 -> Mixed, incl. Spliceosome, and DHHA1 domain
SFT68013.1, SFT68026.1, SFT76909.1, SFT76935.1, SFT76958.1 -> Transposition
SFT67920.1, SFT67935.1, SFT67950.1, SFT71900.1, SFT71916.1, SFT88094.1, SFT88107.1 -> Mixed, incl. RDD family, and Endonuclease activity
SFT65788.1, SFT65801.1, SFT65819.1, SFT65834.1, SFT65844.1, SFT65867.1 -> Mixed, incl. Subtilase family, and Helix-turn-helix XRE-family like proteins
SFT36092.1, SFT41467.1, SFT49835.1, SFT52099.1, SFT52147.1, SFT66295.1, SFT70679.1 -> Mixed, incl. NAD(P)H-binding , and Response to superoxide
SFT38651.1, prfA, prmC, SFT38738.1, SFT38756.1 -> Mixed, incl. RF-1 domain, and Peptidyl-glutamine methylation
aspS, SFT35852.1, ruvC, ruvA, ruvB, topA, SFT37631.1, SFT38271.1, mfd, SFT41544.1, SFT41559.1, SFT43774.1, uvrC, recA, mutS, xerD, SFT50319.1, dnaQ, rnhA, recX, uvrB, rnt, SFT52367.1, dnaX, radA, mutL, lexA, SFT57898.1, dnaG, dnaE2, SFT64065.1, SFT64078.1, SFT64096.1, SFT64111.1, SFT64752.1, SFT64769.1, rsmG, mnmG, mnmE, dnaA, SFT64975.1, recF, polA, dinB, rep, SFT71977.1, uvrA, SFT74927.1, SFT77175.1, SFT79620.1, priB, SFT80039.1, priA, SFT84570.1, SFT84657.1, SFT88491.1, SFT88501.1 -> Mixed, incl. DNA replication, and DNA repair
aspS, SFT35852.1, ruvC, ruvA, ruvB, topA, SFT37631.1, SFT38271.1, mfd, SFT43774.1, uvrC, recA, mutS, xerD, SFT50319.1, dnaQ, rnhA, recX, uvrB, rnt, SFT52367.1, dnaX, radA, mutL, lexA, SFT57898.1, dnaG, dnaE2, SFT64065.1, SFT64078.1, SFT64096.1, SFT64111.1, SFT64975.1, polA, dinB, rep, SFT71977.1, uvrA, SFT74927.1, SFT77175.1, SFT79620.1, priB, SFT80039.1, priA, SFT84570.1, SFT84657.1, SFT88491.1, SFT88501.1 -> Catalytic activity, acting on DNA, and Homologous recombination
aspS, SFT35852.1, ruvC, ruvA, ruvB, topA, SFT37631.1, SFT38271.1, mfd, SFT43774.1, uvrC, recA, mutS, xerD, SFT50319.1, dnaQ, rnhA, recX, uvrB, rnt, SFT52367.1, dnaX, radA, mutL, lexA, SFT57898.1, dnaG, SFT64975.1, polA, dinB, rep, SFT71977.1, uvrA, SFT74927.1, SFT77175.1, SFT79620.1, priB, SFT80039.1, priA, SFT84570.1, SFT84657.1, SFT88491.1, SFT88501.1 -> DNA replication, and DNA repair
topA, SFT37631.1, SFT38271.1, SFT43774.1, recA, mutS, SFT50319.1, dnaQ, rnhA, recX, rnt, SFT52367.1, dnaX, radA, mutL, lexA, SFT57898.1, dnaG, SFT64975.1, polA, dinB, rep, SFT71977.1, SFT77175.1, SFT79620.1, priB, SFT80039.1, priA, SFT84570.1, SFT84657.1, SFT88491.1, SFT88501.1 -> DNA replication, and DNA damage sensor activity
topA, SFT38271.1, SFT43774.1, mutS, SFT50319.1, dnaQ, rnhA, rnt, SFT52367.1, dnaX, mutL, dnaG, SFT64975.1, polA, rep, SFT71977.1, SFT77175.1, SFT79620.1, priB, SFT80039.1, priA, SFT84570.1, SFT84657.1, SFT88491.1, SFT88501.1 -> DNA replication, and Mismatched DNA binding
SFT38271.1, SFT43774.1, SFT50319.1, dnaQ, rnhA, rnt, dnaX, dnaG, SFT71977.1, SFT79620.1, priB, SFT80039.1, priA, SFT84657.1, SFT88491.1, SFT88501.1 -> DNA replication
SFT38271.1, SFT43774.1, SFT50319.1, dnaQ, rnhA, rnt, dnaX, SFT79620.1, SFT88491.1, SFT88501.1 -> DNA polymerase activity, and Exonuclease domain in DNA-polymerase alpha and epsilon chain, ribonuclease T and other exonucleases
SFT38271.1, SFT43774.1, SFT50319.1, dnaX, SFT79620.1 -> DNA polymerase complex
dnaG, SFT71977.1, priB, SFT80039.1, priA -> Primosome
mutS, mutL, SFT64975.1, polA, SFT77175.1 -> Mismatched DNA binding, and 3-5 exonuclease
SFT37631.1, recA, lexA, SFT57898.1, dinB -> Damaged DNA binding, and Peptidase S24-like
aspS, SFT35852.1, ruvC, ruvA, ruvB, mfd, uvrC, xerD, uvrB, uvrA, SFT74927.1 -> Endodeoxyribonuclease complex, and DNA integration
mfd, uvrC, uvrB, uvrA, SFT74927.1 -> Nucleotide-excision repair
aspS, SFT35852.1, ruvC, ruvA, ruvB -> Holliday junction resolvase complex, and Transcriptional regulator
